AMP biosynthesis via salvage pathway in Bartonella bovis 91-4

Class: Purine metabolism. Proteins placed by automatic annotation (unreviewed entries).

Sub-pathway: AMP from ADP
Step 1 of 1: adenylate kinase (EC 2.7.4.3). Genes: adk (BBbe_07590, N6VFA7)
  AMP + ATP = 2 ADP [RHEA:12973]
